Galactose metabolism in Erythranthe guttata

Class: Carbohydrate metabolism. Proteins placed by automatic annotation (unreviewed entries).

Member: UDP-glucose 4-epimerase (EC 5.1.3.2). Genes: MIMGU_mgv1a007907mg (A0A022Q7Z8), MIMGU_mgv1a009141mg (A0A022REC3)
  UDP-alpha-D-glucose = UDP-alpha-D-galactose [RHEA:22168]
Other members. Genes: MIMGU_mgv1a007948mg (A0A022RS04), MIMGU_mgv1a007922mg (A0A022RSW9)
